Sulfur metabolism in Ardenticatena maritima 110S
Subsystem of AGORA2 Ardenticatena maritima 110S, a genome-scale metabolic model of Ardenticatena maritima 110S, version 2.01. It holds 4 reactions and 7 genes.

1. Sulfite reductase (ferredoxin), EC 1.8.7.1
   3 Oxidized ferredoxin + 3 Water + Hydrogen sulfide <-> 3 Reduced ferredoxin + 2 proton + Sulfite  (cytosol)
   Genes: ARMA_RS15255

2. Sulfate adenyltransferase, EC 2.7.7.4
   ATP + GTP + Water + sulfate -> 5-adenylyl sulfate(2-) + GDP + hydrogenphosphate + Diphosphate  (cytosol)
   Genes: ARMA_RS00900 and ARMA_RS00895

3. AMP,sulfite:thioredoxin-disulfide oxidoreductase(adenosine-5-phosphosulfate-forming), EC 1.8.4.10
   Water + Phosphoadenosine phosphosulfate + Reduced thioredoxin -> AMP + 2 proton + hydrogenphosphate + Sulfite + Oxidized thioredoxin  (cytosol)
   Genes: ARMA_RS05000 and ARMA_RS05000

4. Thioredoxin reductase (EC 1.8.1.9)
   proton + Nicotinamide adenine dinucleotide phosphate - reduced + Oxidized thioredoxin <-> Nicotinamide adenine dinucleotide phosphate + Reduced thioredoxin  (cytosol)
   Genes: ARMA_RS05985 or ARMA_RS10635 or ARMA_RS06545

Genes: ARMA_RS15255, ARMA_RS05000, ARMA_RS00900, ARMA_RS00895, ARMA_RS05985, ARMA_RS10635, ARMA_RS06545